GMP biosynthesis in Cesiribacter andamanensis AMV16

Class: Purine metabolism. Proteins placed by automatic annotation (unreviewed entries).

Sub-pathway: GMP from XMP (L-Gln route)
Step 1 of 1: GMP synthase (glutamine-hydrolyzing) (EC 6.3.5.2). Genes: guaA (ADICEAN_02183, M7N642)
  XMP + L-glutamine + ATP + H2O = GMP + L-glutamate + AMP + diphosphate + 2 H(+) [RHEA:11680]
